One subsystem of Psychrobacter_glaciei_S33_bc28_testmultiplegenomes (TheMEMOLab/SalmonMicrobialGenomeAtlas_SMGA), a genome-scale metabolic model of Psychrobacter glaciei: 8 reactions and 8 genes.

1. (5-Glutamyl)-peptide:amino-acid 5-glutamyltransferase
   L-3-Cyanoalanine + L-glutamate + H+ <-> gamma-Glutamyl-beta-cyanoalanine + H2O  (cytosol)
   Genes: Psychrobacter_glaciei_S33_bc28__testmultiplegenomes.RAST.CDS.163

2. (5-Glutamyl)-peptide:amino-acid 5-glutamyltransferase
   L-3-Cyanoalanine + L-glutamate + 2 H+ -> gamma-Glutamyl-3-aminopropiononitrile + CO2 + H2O  (cytosol)
   Genes: Psychrobacter_glaciei_S33_bc28__testmultiplegenomes.RAST.CDS.163

3. Alanyl Aminopeptidase (Cys-Gly), EC 3.4.11.1, 3.4.11.2, 3.4.11.23
   L-cysteinylglycine + H2O -> L-cysteine + Glycine  (cytosol)
   Genes: Psychrobacter_glaciei_S33_bc28__testmultiplegenomes.RAST.CDS.2291 or Psychrobacter_glaciei_S33_bc28__testmultiplegenomes.RAST.CDS.39 or Psychrobacter_glaciei_S33_bc28__testmultiplegenomes.RAST.CDS.1809

4. Gamma-Glutamylcysteine Synthetase, EC 6.3.2.2
   ATP + L-cysteine + L-glutamate -> ADP + gamma-L-Glutamyl-L-cysteine + H+ + phosphate  (cytosol)
   Genes: Psychrobacter_glaciei_S33_bc28__testmultiplegenomes.RAST.CDS.1798

5. Glutathione Synthetase, EC 6.3.2.3
   ATP + gamma-L-Glutamyl-L-cysteine + Glycine -> ADP + Reduced glutathione + H+ + phosphate  (cytosol)
   Genes: Psychrobacter_glaciei_S33_bc28__testmultiplegenomes.RAST.CDS.1240

6. Glutathione Peroxidase
   2 Reduced glutathione + Hydrogen peroxide -> Oxidized glutathione + 2 H2O  (cytosol)
   Genes: Psychrobacter_glaciei_S33_bc28__testmultiplegenomes.RAST.CDS.2694

7. glutathione disulfide reductase
   2 Reduced glutathione + NADP+ <-> Oxidized glutathione + H+ + NADPH  (cytosol)
   Genes: Psychrobacter_glaciei_S33_bc28__testmultiplegenomes.RAST.CDS.1171

8. Gamma-glutamyltransferase
   L-cysteinylglycine + L-glutamate -> Reduced glutathione + H2O  (cytosol)
   Genes: Psychrobacter_glaciei_S33_bc28__testmultiplegenomes.RAST.CDS.163

Subsystem: Glutathione metabolism